Glycine biosynthesis in Maribacter stanieri

Class: Amino-acid biosynthesis. Proteins placed by automatic annotation (unreviewed entries).

Sub-pathway: glycine from L-serine
Step 1 of 1: glycine hydroxymethyltransferase (EC 2.1.2.1). Genes: glyA (SAMN04488010_2316, A0A1I6J5E5)
  (6R)-5,10-methylene-5,6,7,8-tetrahydrofolate + glycine + H2O = (6S)-5,6,7,8-tetrahydrofolate + L-serine [RHEA:15481]
